Pathway: Acarbose and validamycin biosynthesis - Pseudoalteromonas luteoviolacea
KEGG pathway plz00525
Organism: Pseudoalteromonas luteoviolacea (Prokaryotes > Bacteria > other Gammaproteobacteria > Pseudoalteromonas)
Derived from the reference map by orthology, which does not show that the pathway is active here.
Class: Metabolism > Biosynthesis of other secondary metabolites

Reactions:
  D-Glucose 1-phosphate => dTDP-glucose. dTTP + D-Glucose 1-phosphate <=> Diphosphate + dTDP-glucose (R02328, EC 2.7.7.24). Catalysed by glucose-1-phosphate thymidylyltransferase: S4054249_18525.
  dTDP-glucose => dTDP-4-oxo-6-deoxy-D-glucose. dTDP-glucose <=> dTDP-4-oxo-6-deoxy-D-glucose + H2O (R06513, EC 4.2.1.46). Catalysed by dTDP-glucose 4,6-dehydratase: S4054249_06275, S4054249_18515.
